Riboflavin biosynthesis in Acholeplasma hippikon

Class: Cofactor biosynthesis. Proteins placed by automatic annotation (unreviewed entries).

Sub-pathway: 2-hydroxy-3-oxobutyl phosphate from D-ribulose 5-phosphate
Step 1 of 1: 3,4-dihydroxy-2-butanone-4-phosphate synthase (EC 4.1.99.12); GTP cyclohydrolase II (EC 3.5.4.25). Genes: ribBA (NCTC10172_00704, A0A449BJP4)
  D-ribulose 5-phosphate = (2S)-2-hydroxy-3-oxobutyl phosphate + formate + H(+) [RHEA:18457]
  GTP + 4 H2O = 2,5-diamino-6-hydroxy-4-(5-phosphoribosylamino)-pyrimidine + formate + 2 phosphate + 3 H(+) [RHEA:23704]
